Tetrahydrobiopterin metabolism in Haemophilus influenzae 477
Subsystem of AGORA2 Haemophilus influenzae 477, a genome-scale metabolic model of Haemophilus influenzae 477, version 2.01. It holds 3 reactions and 2 genes.
Reactions are grouped by the subsystem they have in other AGORA2 strains.

- 6,7-dihydrobiopterin + H+ + NADH => NAD+ + 5,6,7,8-tetrahydrobiopterin in the cytoplasm. 6, 7-Dihydropteridine Reductase (EC 1.5.1.34), encoded by Haemophilus_influenzae_477__.RAST.CDS.392.
- GTP + H2O => 7,8-dihydroneopterin 3-triphosphate(4-) + Formate + H+ in the cytoplasm. GTP Cyclohydrolase I (EC 3.5.4.16), encoded by Haemophilus_influenzae_477__.RAST.CDS.201.
- 6,7-dihydrobiopterin + H+ + NADPH => NADP+ + 5,6,7,8-tetrahydrobiopterin in the cytoplasm. NADPH:6, 7-Dihydropteridine Oxidoreductase Ec:1.5.1.34, encoded by Haemophilus_influenzae_477__.RAST.CDS.392.